# Phenylalanine metabolism - Chitinophaga agri
KEGG pathway chih00360
Organism: Chitinophaga agri (Prokaryotes > Bacteria > Bacteroidota > Chitinophaga)
The steps and any description are KEGG's general ones. This genome's genes are matched to them by orthology.
Class: Metabolism > Amino acid metabolism

[Phenylacetate degradation, phenylaxetate => acetyl-CoA/succinyl-CoA (module M00878, partly present)]
(1) Phenylacetic acid => Phenylacetyl-CoA. ATP + Phenylacetic acid + CoA <=> AMP + Diphosphate + Phenylacetyl-CoA (R02539, EC 6.2.1.30). Catalysed by phenylacetate-CoA ligase: GWR21_24795.
(2) Phenylacetyl-CoA => 2-(1,2-Epoxy-1,2-dihydrophenyl)acetyl-CoA. Phenylacetyl-CoA + Oxygen + NADPH + H+ <=> 2-(1,2-Epoxy-1,2-dihydrophenyl)acetyl-CoA + H2O + NADP+ (R09838, EC 1.14.13.149). Catalysed by ring-1,2-phenylacetyl-CoA epoxidase subunit PaaA: paaA (GWR21_19510); ring-1,2-phenylacetyl-CoA epoxidase subunit PaaB: paaB (GWR21_19515); ring-1,2-phenylacetyl-CoA epoxidase subunit PaaC: paaC (GWR21_19520); ring-1,2-phenylacetyl-CoA epoxidase subunit PaaD: paaJ (GWR21_19525); ring-1,2-phenylacetyl-CoA epoxidase subunit PaaE: GWR21_17540.
(3) 2-(1,2-Epoxy-1,2-dihydrophenyl)acetyl-CoA <=> 2-Oxepin-2(3H)-ylideneacetyl-CoA (R09837, EC 5.3.3.18). Catalysed by 2-(1,2-epoxy-1,2-dihydrophenyl)acetyl-CoA isomerase: GWR21_18605.
(4) 2-Oxepin-2(3H)-ylideneacetyl-CoA => 3-Oxo-5,6-dehydrosuberyl-CoA semialdehyde. Reaction R09836. No gene is listed for this step.
(5) 3-Oxo-5,6-dehydrosuberyl-CoA semialdehyde => 3-Oxo-5,6-dehydrosuberyl-CoA. Reaction R09820. No gene is listed for this step.
(6) 3-Oxo-5,6-dehydrosuberyl-CoA => 5-Carboxy-2-pentenoyl-CoA. 3-Oxo-5,6-dehydrosuberyl-CoA + CoA <=> 5-Carboxy-2-pentenoyl-CoA + Acetyl-CoA (R09839, EC 2.3.1.223). Catalysed by 2-(1,2-epoxy-1,2-dihydrophenyl)acetyl-CoA isomerase: GWR21_18605.
(7) 5-Carboxy-2-pentenoyl-CoA => (3S)-3-Hydroxyadipyl-CoA. 5-Carboxy-2-pentenoyl-CoA + H2O <=> (3S)-3-Hydroxyadipyl-CoA (R06942, EC 4.2.1.17). Catalysed by enoyl-CoA hydratase: GWR21_11250.
(8) (3S)-3-Hydroxyadipyl-CoA => 3-Oxoadipyl-CoA. (3S)-3-Hydroxyadipyl-CoA + NAD+ <=> 3-Oxoadipyl-CoA + NADH + H+ (R06941, EC 1.1.1.157). Catalysed by 3-hydroxybutyryl-CoA dehydrogenase: GWR21_19070, GWR21_20280, GWR21_26390.
(9) 3-Oxoadipyl-CoA => Succinyl-CoA. Reaction R00829. No gene is listed for this step.

[Further reactions]
* 2-Hydroxy-6-ketononatrienedioate => 2-Hydroxy-2,4-pentadienoate. 2-Hydroxy-6-ketononatrienedioate + H2O <=> 2-Hydroxy-2,4-pentadienoate + Fumarate (R06789, EC 3.7.1.14). Catalysed by 2-hydroxy-6-oxonona-2,4-dienedioate hydrolase: GWR21_20800.
* 2-Hydroxy-6-oxonona-2,4-diene-1,9-dioate => Succinate + 2-Hydroxy-2,4-pentadienoate. 2-Hydroxy-2,4-pentadienoate + Succinate <=> 2-Hydroxy-6-oxonona-2,4-diene-1,9-dioate + H2O (R02603, EC 3.7.1.14). Catalysed by 2-hydroxy-6-oxonona-2,4-dienedioate hydrolase: GWR21_20800.
* Phenylpyruvate <=> L-Phenylalanine. L-Phenylalanine + 2-Oxoglutarate <=> Phenylpyruvate + L-Glutamate (R00694, EC 2.6.1.1, 2.6.1.9). Catalysed by aspartate aminotransferase: GWR21_11025, GWR21_18705, GWR21_23640; histidinol-phosphate aminotransferase: GWR21_16265, hisC (GWR21_24510).
* D-Phenylalanine => Phenylpyruvate. D-Phenylalanine + H2O + Quinone <=> Phenylpyruvate + Ammonia + Hydroquinone (R01374, EC 1.4.5.1). Catalysed by D-amino-acid dehydrogenase: GWR21_08415.
* Phenylpyruvate => 2-Hydroxyphenylacetate. Phenylpyruvate + Oxygen <=> 2-Hydroxyphenylacetate + CO2 (R01372, EC 1.13.11.27). Catalysed by 4-hydroxyphenylpyruvate dioxygenase: hppD (GWR21_07710).
* L-Phenylalanine => 2-Phenylacetamide. L-Phenylalanine + Oxygen <=> 2-Phenylacetamide + CO2 (R00698, EC 1.11.1.21). Catalysed by catalase-peroxidase: katG (GWR21_02070).
* Phenethylamine <=> Phenylacetaldehyde. Phenethylamine + Oxygen + H2O <=> Phenylacetaldehyde + Ammonia + Hydrogen peroxide (R02613, EC 1.4.3.4). Catalysed by monoamine oxidase: GWR21_16270.
